Protein biosynthesis > ribosome biogenesis > large ribosomal subunit (LSU) > LSU proteome > component RPL35a
Lotus japonicus, MapMan bin assignment (PLAZA 5.0)

Identifier: 17.1.2.1.36
Parent bin: Protein biosynthesis > ribosome biogenesis > large ribosomal subunit (LSU) > LSU proteome

Genes assigned to this bin (2):
- Lj4g0014964
- LjContig00141g0019461
